Organism: Chlamydomonas reinhardtii
Source: MapMan bin assignment (MapMan 3, JGI v5.5)

Abiotic (1):
CHLRE_09g396363v5

MapMan bin: protein > targeting > mitochondria;stress
Parent bin: protein > targeting
Child terms with annotated genes: protein > targeting > mitochondria;stress > abiotic (1)
